Receptor: PROKR1
Organism: Canis lupus familiaris

Ligands in cell-cell communication lists:
1. PROK1: listed by ConnectomeDB2025; inferred from the human pair; PMID 11886876, 12054613, 15772293
2. PROK2: listed by ConnectomeDB2025; inferred from the human pair; PMID 12054613, 15772293